A KEGG organism pathway
Organism: Triplophysa rosa (Eukaryotes > Animals > Fishes > Cypriniformes)
The steps and any description are KEGG's general ones. This genome's genes are matched to them by orthology.

[Genes]
* fut8a (130560605): alpha-(1,6)-fucosyltransferase [K00717; EC 2.4.1.68]
* fut8b (130566311): alpha-(1,6)-fucosyltransferase isoform X1 [K00717; EC 2.4.1.68]
* b3gnt2a (130552748): N-acetyllactosaminide beta-1,3-N-acetylglucosaminyltransferase [K00741; EC 2.4.1.149]
* b3gnt2b (130560288): N-acetyllactosaminide beta-1,3-N-acetylglucosaminyltransferase [K00741; EC 2.4.1.149]
* si:dkey-160o24.3 (130564009): N-acetyllactosaminide beta-1,3-N-acetylglucosaminyltransferase [K00741; EC 2.4.1.149]
* si:dkey-175m17.6 (130570413): N-acetyllactosaminide beta-1,3-N-acetylglucosaminyltransferase [K00741; EC 2.4.1.149]
* st3gal1l3 (130567422): beta-galactoside alpha-2,3-sialyltransferase (sialyltransferase 4A) [K00780; EC 2.4.3.2, 2.4.3.4]
* st3gal3b (130553922): ST3 beta-galactoside alpha-2,3-sialyltransferase 3b isoform X1 [K00781; EC 2.4.3.6]
* st3gal3a (130556416): ST3 beta-galactoside alpha-2,3-sialyltransferase 3a isoform X1 [K00781; EC 2.4.3.6]
* chst1 (130552100): keratan sulfate 6-sulfotransferase 1 [K01022; EC 2.8.2.21]
* si:ch73-62b13.1 (130562913): keratan sulfate 6-sulfotransferase 1 [K01022; EC 2.8.2.21]
* st3gal2 (130562999): beta-galactoside alpha-2,3-sialyltransferase (sialyltransferase 4B) [K03368; EC 2.4.3.2, 2.4.3.4]
* chst2b (130547031): carbohydrate 6-sulfotransferase 2 [K04745; EC 2.8.2.-]
* chst2a (130554439): carbohydrate 6-sulfotransferase 2 [K04745; EC 2.8.2.-]
* b4galt1 (130553360): beta-1,4-galactosyltransferase 1 [K07966; EC 2.4.1.22, 2.4.1.90, 2.4.1.38, 2.4.1.-]
* b4galt1l (130563630): beta-1,4-galactosyltransferase 1 [K07966; EC 2.4.1.22, 2.4.1.90, 2.4.1.38, 2.4.1.-]
* b4galt2 (130554485): beta-1,4-galactosyltransferase 2 [K07967; EC 2.4.1.22, 2.4.1.90, 2.4.1.38, 2.4.1.-]
* b4galt3 (130545433): beta-1,4-galactosyltransferase 3 [K07968; EC 2.4.1.90, 2.4.1.38, 2.4.1.-]
* si:dkey-199f5.8 (130558099): beta-1,4-galactosyltransferase 3 [K07968; EC 2.4.1.90, 2.4.1.38, 2.4.1.-]
* b4galt4 (130550097): beta-1,4-galactosyltransferase 4 [K07969; EC 2.4.1.90, 2.4.1.275, 2.4.1.-]
* 130568376: beta-1,4-galactosyltransferase 4 [K07969; EC 2.4.1.90, 2.4.1.275, 2.4.1.-]
* chst6 (130551697): carbohydrate 6-sulfotransferase 6 [K09671; EC 2.8.2.-]

This pathway is Glycosaminoglycan biosynthesis - keratan sulfate - Triplophysa rosa.
KEGG pathway tros00533
Class: Metabolism > Glycan biosynthesis and metabolism
